A KEGG organism pathway
Organism: Shewanella maritima (Prokaryotes > Bacteria > other Gammaproteobacteria > Shewanella)
Projected from a reference pathway through KEGG orthologs, so not all of it need apply to this organism.

Reaction sequence 1 (genes listed for only part of it)
1. D-Glucose 1-phosphate => dTDP-glucose. Reaction R02328. No gene is listed for this step.
2. dTDP-glucose => dTDP-4-oxo-6-deoxy-D-glucose. dTDP-glucose <=> dTDP-4-oxo-6-deoxy-D-glucose + H2O (R06513, EC 4.2.1.46). Catalysed by dTDP-glucose 4,6-dehydratase: rfbB (EXU30_03560).
3. dTDP-4-oxo-6-deoxy-D-glucose <=> dTDP-4-dehydro-beta-L-rhamnose (R06514, EC 5.1.3.13). Catalysed by dTDP-4-dehydrorhamnose 3,5-epimerase: rfbC (EXU30_03570).
4. dTDP-4-dehydro-beta-L-rhamnose => dTDP-L-rhamnose. dTDP-L-rhamnose + NADP+ <=> dTDP-4-dehydro-beta-L-rhamnose + NADPH + H+ (R02777, EC 1.1.1.133). Catalysed by dTDP-4-dehydrorhamnose reductase: rfbD (EXU30_03565).

This pathway is Polyketide sugar unit biosynthesis - Shewanella maritima.
KEGG pathway smai00523
Class: Metabolism > Metabolism of terpenoids and polyketides
